# Thyroid hormone synthesis - Myotis lucifugus (little brown bat)
KEGG pathway mlf04918
Organism: Myotis lucifugus (little brown bat) (Eukaryotes > Animals > Mammals > Chiroptera)
Genes are placed on KEGG's reference pathway by orthology. The organism may not use every step.
Class: Organismal Systems > Endocrine system

Thyroid hormones triiodothyronine (T3) and thyroxine (T4) are essential for normal development, growth and metabolic homeostasis in all vertebrates, and synthesized in the thyroid gland. The functional unit of the thyroid gland is the follicle, delimited by a monolayer of thyrocytes. Polarized thyrocytes surround the follicular lumen; with their basal and apical surfaces facing the bloodstream and the lumen, respectively. To synthesize thyroid hormones, thyrocytes take up iodide at their basal side and concentrate it into the lumen. They also secrete in this lumen the specialized protein thyroglobulin (TG) which serves as a store for the hormones. In the follicular lumen oxidation of iodine, iodination of tyrosines (MIT, 3-monoiodotyrosine; DIT, 3,5-diiodotyrosine) and coupling of iodotyrosines takes place on tyrosine residues in TG, resulting in T3 and T4 synthesis. Iodinated TG is resorbed through the apical membrane and degraded to form T3/T4 in lysosomes; the T3/T4 is then secreted through the basal membrane.

## Interactions and regulation (reference wiring, genes placed by orthology)
* Key: -> activation, -| inhibition, => induced expression, =| repressed expression, --- binding, -+- dissociation, ..> indirect effect, -/- lost interaction, ... state change.
* TSHB/CGA -> TSHR
* TSHR -> GNAS/102433989 [GNAS]; GNAQ
* GNAQ -> PLCB1 group (PLCB1, PLCB2, PLCB3, PLCB4, 102432706 [PLCB])
* PLCB1 group -> Diacylglycerol; D-myo-Inositol 1,4,5-trisphosphate
* D-myo-Inositol 1,4,5-trisphosphate -> ITPR2/ITPR3
* Diacylglycerol -> PRKCA/PRKCB/102419083 [PRKCG]
* PRKCA/PRKCB/102419083 [PRKCG] -> PAX8; CREB1 group (CREB1, ATF2, ATF4, CREB3L1, CREB3L3, CREB3, CREB3L2, CREB3L4, CREB5, ATF6B)
* CREB1 group => TG
* PAX8 => TG
* GNAS/102433989 [GNAS] -> ADCY2 group (ADCY2, ADCY3, ADCY4, ADCY5, ADCY6, ADCY8, ADCY9)
* ADCY2 group -> 3',5'-Cyclic AMP
* 3',5'-Cyclic AMP -> PRKACA/PRKACB
* PRKACA/PRKACB -> PAX8; CREB1 group
* ASGR1/ASGR2 --- TG
* DUOXA2 -> DUOX2/DUOX1
* 3-Iodo-L-tyrosine --- TG
* 3,5-Diiodo-L-tyrosine --- TG
* Triiodothyronine --- TG
* Thyroxine --- TG
* LRP2 --- TG

## Genes
* GSR (102432504): glutathione reductase, mitochondrial [K00383; EC 1.8.1.7]
* GPX2 (102420665): glutathione peroxidase 2 [K00432; EC 1.11.1.9]
* GPX1 (102422558): LOW QUALITY PROTEIN: glutathione peroxidase 1 [K00432; EC 1.11.1.9]
* GPX3 (102428161): glutathione peroxidase 3 [K00432; EC 1.11.1.9]
* GPX7 (102431449): glutathione peroxidase 7 [K00432; EC 1.11.1.9]
* GPX5 (102433640): epididymal secretory glutathione peroxidase isoform X1 [K00432; EC 1.11.1.9]
* 102417711: LOW QUALITY PROTEIN: sodium/potassium-transporting ATPase subunit alpha-2-like [K01539; EC 7.2.2.13]
* ATP1A3 (102420715): sodium/potassium-transporting ATPase subunit alpha-3 [K01539; EC 7.2.2.13]
* ATP1A2 (102429118): sodium/potassium-transporting ATPase subunit alpha-2 [K01539; EC 7.2.2.13]
* ATP1A1 (102432129): LOW QUALITY PROTEIN: sodium/potassium-transporting ATPase subunit alpha-1 [K01539; EC 7.2.2.13]
* 102441641: sodium/potassium-transporting ATPase subunit alpha-4 [K01539; EC 7.2.2.13]
* ATP1B3 (102422636): sodium/potassium-transporting ATPase subunit beta-3 isoform X3 [K01540]
* ATP1B1 (102423315): sodium/potassium-transporting ATPase subunit beta-1 [K01540]
* ATP1B2 (102428886): sodium/potassium-transporting ATPase subunit beta-2 isoform X1 [K01540]
* ATP1B4 (102442187): protein ATP1B4 isoform X1 [K01540]
* PRKCA (102438932): protein kinase C alpha type isoform X2 [K02677; EC 2.7.11.13]
* TSHR (102425004): thyrotropin receptor [K04249]
* PRKACA (102417960): LOW QUALITY PROTEIN: cAMP-dependent protein kinase catalytic subunit alpha [K04345; EC 2.7.11.11]
* PRKACB (102437773): cAMP-dependent protein kinase catalytic subunit beta isoform X1 [K04345; EC 2.7.11.11]
* ATF4 (102429560): cyclic AMP-dependent transcription factor ATF-4 [K04374]
* ATF2 (102418405): cyclic AMP-dependent transcription factor ATF-2 isoform X1 [K04450]
* GNAS (102428502): guanine nucleotide-binding protein G(s) subunit alpha isoforms short isoform X11 [K04632]
* 102433989: neuroendocrine secretory protein 55-like [K04632]
* GNAQ (102424688): guanine nucleotide-binding protein G(q) subunit alpha [K04634]
* ITPR2 (102422734): inositol 1,4,5-trisphosphate receptor type 2 isoform X1 [K04959]
* ITPR3 (102442861): LOW QUALITY PROTEIN: inositol 1,4,5-trisphosphate receptor type 3 [K04960]
* TSHB (102428488): thyrotropin subunit beta [K05251]
* PLCB1 (102429686): 1-phosphatidylinositol 4,5-bisphosphate phosphodiesterase beta-1 [K05858; EC 3.1.4.11]
* PLCB2 (102432440): LOW QUALITY PROTEIN: 1-phosphatidylinositol 4,5-bisphosphate phosphodiesterase beta-2 [K05858; EC 3.1.4.11]
* 102432706: 1-phosphatidylinositol 4,5-bisphosphate phosphodiesterase beta-1 [K05858; EC 3.1.4.11]
* PLCB3 (102438291): 1-phosphatidylinositol 4,5-bisphosphate phosphodiesterase beta-3 [K05858; EC 3.1.4.11]
* PLCB4 (102441813): 1-phosphatidylinositol 4,5-bisphosphate phosphodiesterase beta-4 isoform X2 [K05858; EC 3.1.4.11]
* CREB1 (102428529): cyclic AMP-responsive element-binding protein 1 isoform X1 [K05870]
* LRP2 (102420603): LOW QUALITY PROTEIN: low-density lipoprotein receptor-related protein 2 [K06233]
* ADCY2 (102430354): adenylate cyclase type 2 isoform X2 [K08042; EC 4.6.1.1]
* ADCY3 (102442682): adenylate cyclase type 3 [K08043; EC 4.6.1.1]
* ADCY4 (102417969): adenylate cyclase type 4 isoform X1 [K08044; EC 4.6.1.1]
* ADCY5 (102425254): LOW QUALITY PROTEIN: adenylate cyclase type 5 [K08045; EC 4.6.1.1]
* ADCY6 (102433159): LOW QUALITY PROTEIN: adenylate cyclase type 6 [K08046; EC 4.6.1.1]
* ADCY8 (102423495): adenylate cyclase type 8 isoform X1 [K08048; EC 4.6.1.1]
* ADCY9 (102422477): adenylate cyclase type 9 isoform X1 [K08049; EC 4.6.1.1]
* CANX (102442616): calnexin isoform X1 [K08054]
* CGA (102427356): glycoprotein hormones alpha chain [K08522]
* CREB5 (102439961): cyclic AMP-responsive element-binding protein 5 isoform X1 [K09047]
* CREB3L1 (102416978): cyclic AMP-responsive element-binding protein 3-like protein 1 isoform X2 [K09048]
* CREB3L3 (102421849): cyclic AMP-responsive element-binding protein 3-like protein 3 isoform X1 [K09048]
* CREB3 (102427186): cyclic AMP-responsive element-binding protein 3 [K09048]
* CREB3L2 (102431250): cyclic AMP-responsive element-binding protein 3-like protein 2 [K09048]
* CREB3L4 (102443216): cyclic AMP-responsive element-binding protein 3-like protein 4 isoform X1 [K09048]
* ATF6B (102428756): cyclic AMP-dependent transcription factor ATF-6 beta [K09049]
* PAX8 (102429550): paired box protein Pax-8 isoform X1 [K09293]
* NKX2-1 (102423554): homeobox protein Nkx-2.1 [K09342]
* FOXE1 (102417745): forkhead box protein E [K09398]
* HSP90B1 (102422639): endoplasmin [K09487]
* HSPA5 (102433604): 78 kDa glucose-regulated protein [K09490; EC 5.6.1.10]
* PDIA4 (102418654): protein disulfide-isomerase A4 [K09582; EC 5.3.4.1]
* ASGR1 (102423877): asialoglycoprotein receptor 1 isoform X1 [K10063]
* ASGR2 (102431856): asialoglycoprotein receptor 2 [K10064]
* TG (102431170): thyroglobulin [K10809]
* DUOX2 (102431860): dual oxidase 2 [K13411; EC 1.6.3.1, 1.11.1.-]
* DUOX1 (102435194): LOW QUALITY PROTEIN: dual oxidase 1 [K13411; EC 1.6.3.1, 1.11.1.-]
* SLC5A5 (102425229): solute carrier family 5 (sodium/iodide cotransporter), member 5 [K14385]
* SLC26A4 (102437045): pendrin isoform X1 [K14702]
* 102430228: serum albumin-like [K16141]
* 102430533: serum albumin-like [K16141]
* ALB (102430854): serum albumin [K16141]
* IYD (102428749): iodotyrosine deiodinase 1 [K17231; EC 1.21.1.1]
* DUOXA2 (102432502): dual oxidase maturation factor 2 [K17232]
* PRKCB (102428240): protein kinase C beta type [K19662; EC 2.7.11.13]
* 102419083: protein kinase C gamma type-like [K19663; EC 2.7.11.13]
* TTR (102435953): transthyretin [K20731]
* SERPINA7 (102429135): thyroxine-binding globulin [K20734]
